Organism: Thermanaerovibrio velox DSM 12556. Proteins placed by automatic annotation (unreviewed entries).

Sub-pathway: cob(II)yrinate a,c-diamide from sirohydrochlorin (anaerobic route)
Step 6 of 10: cobalt-precorrin-5B (C(1))-methyltransferase (EC 2.1.1.195). Genes: cbiD (TheveDRAFT_0071, H0UMW5)
  Co-precorrin-5B + S-adenosyl-L-methionine = Co-precorrin-6A + S-adenosyl-L-homocysteine [RHEA:26285]

Sub-pathway: adenosylcobalamin from cob(II)yrinate a,c-diamide
Step 2 of 7: corrinoid adenosyltransferase (EC 2.5.1.17). Genes: TheveDRAFT_1258 (H0UN93)
  2 cob(II)yrinate a,c diamide + reduced [electron-transfer flavoprotein] + 2 ATP = 2 adenosylcob(III)yrinate a,c-diamide + 2 triphosphate + oxidized [electron-transfer flavoprotein] + 3 H(+) [RHEA:11528]
  2 cob(II)alamin + reduced [electron-transfer flavoprotein] + 2 ATP = 2 adenosylcob(III)alamin + 2 triphosphate + oxidized [electron-transfer flavoprotein] + 3 H(+) [RHEA:28671]
Step 5 of 7: adenosylcobinamide-phosphate guanylyltransferase (EC 2.7.7.62); adenosylcobinamide kinase (EC 2.7.1.156). Genes: TheveDRAFT_1769 (H0UR50)
  adenosylcob(III)inamide phosphate + GTP + H(+) = adenosylcob(III)inamide-GDP + diphosphate [RHEA:22712]
  adenosylcob(III)inamide + ATP = adenosylcob(III)inamide phosphate + ADP + H(+) [RHEA:15769]
  adenosylcob(III)inamide + GTP = adenosylcob(III)inamide phosphate + GDP + H(+) [RHEA:15765]
Step 7 of 7: adenosylcobinamide-GDP ribazoletransferase (EC 2.7.8.26). Genes: cobS (TheveDRAFT_1768, H0UR49)
  alpha-ribazole 5'-phosphate + adenosylcob(III)inamide-GDP = adenosylcob(III)alamin 5'-phosphate + GMP + H(+) [RHEA:23560]
  alpha-ribazole + adenosylcob(III)inamide-GDP = adenosylcob(III)alamin + GMP + H(+) [RHEA:16049]

Not placed at a step:
Other members. Genes: TheveDRAFT_0067 (H0UMW1), TheveDRAFT_0069 (H0UMW3), TheveDRAFT_0070 (H0UMW4), TheveDRAFT_0074 (H0UMY4), cobD (TheveDRAFT_1255, H0UN90)

Pathway: adenosylcobalamin biosynthesis (cofactor biosynthesis) in Thermanaerovibrio velox DSM 12556.
